Lipoic acid metabolism - Neoarius graeffei (lesser salmon catfish)
KEGG pathway ngra00785
Organism: Neoarius graeffei (lesser salmon catfish) (Eukaryotes > Animals > Fishes > Siluriformes)
Genes are placed on KEGG's reference pathway by orthology. The organism may not use every step.
Class: Metabolism > Metabolism of cofactors and vitamins

Pyruvate oxidation, pyruvate => acetyl-CoA (module M00307, complete in this genome)
(1) Pyruvate + Thiamin diphosphate => 2-(alpha-Hydroxyethyl)thiamine diphosphate. Pyruvate + Thiamin diphosphate <=> 2-(alpha-Hydroxyethyl)thiamine diphosphate + CO2 (R00014, EC 1.2.4.1). Catalysed by pyruvate dehydrogenase E1 component subunit alpha: pdha1b (132867069), pdha1a (132875889); pyruvate dehydrogenase E1 component subunit beta: pdhb (132874407).
(2) 2-(alpha-Hydroxyethyl)thiamine diphosphate + Enzyme N6-(lipoyl)lysine <=> [Dihydrolipoyllysine-residue acetyltransferase] S-acetyldihydrolipoyllysine + Thiamin diphosphate (R03270, EC 1.2.4.1). Catalysed by pyruvate dehydrogenase E1 component subunit alpha: pdha1b, pdha1a; pyruvate dehydrogenase E1 component subunit beta: pdhb.
(3) [Dihydrolipoyllysine-residue acetyltransferase] S-acetyldihydrolipoyllysine => Acetyl-CoA + Enzyme N6-(dihydrolipoyl)lysine. Acetyl-CoA + Enzyme N6-(dihydrolipoyl)lysine <=> CoA + [Dihydrolipoyllysine-residue acetyltransferase] S-acetyldihydrolipoyllysine (R02569, EC 2.3.1.12). Catalysed by pyruvate dehydrogenase E2 component (dihydrolipoyllysine-residue acetyltransferase): dlat (132895470).
Alternative to steps 1-3: Pyruvate => Acetyl-CoA. Pyruvate + CoA + NAD+ <=> Acetyl-CoA + CO2 + NADH + H+ (R00209, EC 1.2.1.104). Catalysed by pyruvate dehydrogenase E1 component subunit alpha: pdha1b, pdha1a; pyruvate dehydrogenase E1 component subunit beta: pdhb; dihydrolipoyl dehydrogenase: dldh (132881839); pyruvate dehydrogenase E2 component (dihydrolipoyllysine-residue acetyltransferase): dlat.
(4) Enzyme N6-(dihydrolipoyl)lysine <=> Enzyme N6-(lipoyl)lysine. Enzyme N6-(dihydrolipoyl)lysine + NAD+ <=> Enzyme N6-(lipoyl)lysine + NADH + H+ (R07618, EC 1.8.1.4). Catalysed by dihydrolipoyl dehydrogenase: dldh.

Glycine cleavage system (module M00621, complete in this genome)
(1) Glycine + Lipoylprotein <=> [Protein]-S8-aminomethyldihydrolipoyllysine + CO2 (R03425, EC 1.4.4.2). Catalysed by glycine cleavage system P protein (glycine dehydrogenase): gldc (132872311).
(2) [Protein]-S8-aminomethyldihydrolipoyllysine + Tetrahydrofolate <=> Dihydrolipoylprotein + 5,10-Methylenetetrahydrofolate + Ammonia (R04125, EC 2.1.2.10). Catalysed by glycine cleavage system T protein (aminomethyltransferase): amt (132893246).
(3) Dihydrolipoylprotein <=> Lipoylprotein. Dihydrolipoylprotein + NAD+ <=> Lipoylprotein + NADH + H+ (R03815, EC 1.8.1.4). Catalysed by dihydrolipoyl dehydrogenase: dldh.
(4) From the substrate of step 2: Glycine + Tetrahydrofolate => Ammonia + 5,10-Methylenetetrahydrofolate. Glycine + Tetrahydrofolate + NAD+ <=> 5,10-Methylenetetrahydrofolate + Ammonia + CO2 + NADH + H+ (R01221, EC 1.4.1.27). Catalysed by glycine cleavage system P protein (glycine dehydrogenase): gldc; dihydrolipoyl dehydrogenase: dldh; glycine cleavage system T protein (aminomethyltransferase): amt; glycine cleavage system H protein: gcsha (132887366), gcshb (132899140).

Lipoic acid biosynthesis, animals and bacteria, octanoyl-ACP => dihydrolipoyl-H => dihydrolipoyl-E2 (module M00883, complete in this genome)
(1) Octanoyl-[acp] => [Glycine cleavage system H]-N6-octanoyl-L-lysine. Octanoyl-[acp] + Glycine cleavage system H <=> [Glycine cleavage system H]-N6-octanoyl-L-lysine + Acyl-carrier protein (R12428, EC 2.3.1.181). Catalysed by lipoyl(octanoyl) transferase 2: lipt2 (132864698).
(2) [Glycine cleavage system H]-N6-octanoyl-L-lysine => Dihydrolipoylprotein. [Glycine cleavage system H]-N6-octanoyl-L-lysine + [Fe-S] cluster scaffold protein carrying a [4Fe-4S]2+ cluster + 2 S-Adenosyl-L-methionine + 2 Reduced [2Fe-2S] ferredoxin + 8 H+ <=> Dihydrolipoylprotein + [Fe-S] cluster scaffold protein + 2 Hydrogen sulfide + 4 Fe2+ + 2 L-Methionine + 2 5'-Deoxyadenosine + 2 Oxidized [2Fe-2S] ferredoxin (R12424, EC 2.8.1.8). Catalysed by lipoyl synthase: lias (132883196).
(3) Dihydrolipoylprotein => Enzyme N6-(dihydrolipoyl)lysine. Dihydrolipoylprotein + Lipoyl-carrier protein E2 <=> Glycine cleavage system H + Enzyme N6-(dihydrolipoyl)lysine (R12432, EC 2.3.1.204). Catalysed by lipoyltransferase 1: lipt1 (132866747).

Lipoic acid biosynthesis, plants and bacteria, octanoyl-ACP => dihydrolipoyl-E2/H (module M00881, partly present)
(1) Octanoyl-[acp] => [Lipoyl-carrier protein E2]-N6-octanoyl-L-lysine. Octanoyl-[acp] + Lipoyl-carrier protein E2 <=> [Lipoyl-carrier protein E2]-N6-octanoyl-L-lysine + Acyl-carrier protein (R12427, EC 2.3.1.181). Catalysed by lipoyltransferase 1: lipt1.
(2) [Lipoyl-carrier protein E2]-N6-octanoyl-L-lysine => Enzyme N6-(dihydrolipoyl)lysine. [Lipoyl-carrier protein E2]-N6-octanoyl-L-lysine + [Fe-S] cluster scaffold protein carrying a [4Fe-4S]2+ cluster + 2 S-Adenosyl-L-methionine + 2 Reduced [2Fe-2S] ferredoxin + 8 H+ <=> Enzyme N6-(dihydrolipoyl)lysine + [Fe-S] cluster scaffold protein + 2 Hydrogen sulfide + 4 Fe2+ + 2 L-Methionine + 2 5'-Deoxyadenosine + 2 Oxidized [2Fe-2S] ferredoxin (R12423, EC 2.8.1.8). Catalysed by lipoyl synthase: lias.
(3) From the substrate of step 1: Octanoyl-[acp] => [Glycine cleavage system H]-N6-octanoyl-L-lysine. Reaction R12428 (lipt2), as in step 1 of module M00883.
(4) [Glycine cleavage system H]-N6-octanoyl-L-lysine => Dihydrolipoylprotein. Reaction R12424 (lias), as in step 2 of module M00883.

Further reactions
Links Enzyme N6-(dihydrolipoyl)lysine + 2-Methylpropanoyl-CoA and [Dihydrolipoyllysine-residue (2-methylpropanoyl)transferase] S-(2-methylpropanoyl)dihydrolipoyllysine. 2-Methylpropanoyl-CoA + Enzyme N6-(dihydrolipoyl)lysine <=> CoA + [Dihydrolipoyllysine-residue (2-methylpropanoyl)transferase] S-(2-methylpropanoyl)dihydrolipoyllysine (R02662, EC 2.3.1.168). Catalysed by 2-oxoisovalerate dehydrogenase E2 component (dihydrolipoyl transacylase): dbt (132898829).
Links Enzyme N6-(dihydrolipoyl)lysine + (S)-2-Methylbutanoyl-CoA and [Dihydrolipoyllysine-residue (2-methylpropanoyl)transferase] S-(2-methylbutanoyl)dihydrolipoyllysine. (S)-2-Methylbutanoyl-CoA + Enzyme N6-(dihydrolipoyl)lysine <=> CoA + [Dihydrolipoyllysine-residue (2-methylpropanoyl)transferase] S-(2-methylbutanoyl)dihydrolipoyllysine (R03174, EC 2.3.1.168). Catalysed by 2-oxoisovalerate dehydrogenase E2 component (dihydrolipoyl transacylase): dbt.
Links Enzyme N6-(dihydrolipoyl)lysine + 3-Methylbutanoyl-CoA and [Dihydrolipoyllysine-residue (2-methylpropanoyl)transferase] S-(3-methylbutanoyl)dihydrolipoyllysine. 3-Methylbutanoyl-CoA + Enzyme N6-(dihydrolipoyl)lysine <=> CoA + [Dihydrolipoyllysine-residue (2-methylpropanoyl)transferase] S-(3-methylbutanoyl)dihydrolipoyllysine (R04097, EC 2.3.1.168). Catalysed by 2-oxoisovalerate dehydrogenase E2 component (dihydrolipoyl transacylase): dbt.
2-Oxoglutarate + Thiamin diphosphate => 3-Carboxy-1-hydroxypropyl-ThPP. 2-Oxoglutarate + Thiamin diphosphate <=> 3-Carboxy-1-hydroxypropyl-ThPP + CO2 (R00621, EC 1.2.4.2). Catalysed by 2-oxoglutarate dehydrogenase E1 component: ogdhb (132873109), ogdhl (132888871), ogdha (132892820).
3-Carboxy-1-hydroxypropyl-ThPP + Enzyme N6-(lipoyl)lysine <=> [Dihydrolipoyllysine-residue succinyltransferase] S-succinyldihydrolipoyllysine + Thiamin diphosphate (R03316, EC 1.2.4.2). Catalysed by 2-oxoglutarate dehydrogenase E1 component: ogdhb, ogdhl, ogdha.
Links Thiamin diphosphate + 3-Methyl-2-oxobutanoic acid and 2-Methyl-1-hydroxypropyl-ThPP. 3-Methyl-2-oxobutanoic acid + Thiamin diphosphate <=> 2-Methyl-1-hydroxypropyl-ThPP + CO2 (R07599, EC 1.2.4.4). Catalysed by 2-oxoisovalerate dehydrogenase E1 component subunit alpha: bckdha (132887764); 2-oxoisovalerate dehydrogenase E1 component subunit beta: bckdhb (132887011).
Links 2-Methyl-1-hydroxypropyl-ThPP + Enzyme N6-(lipoyl)lysine and Thiamin diphosphate + [Dihydrolipoyllysine-residue (2-methylpropanoyl)transferase] S-(2-methylpropanoyl)dihydrolipoyllysine. 2-Methyl-1-hydroxypropyl-ThPP + Enzyme N6-(lipoyl)lysine <=> [Dihydrolipoyllysine-residue (2-methylpropanoyl)transferase] S-(2-methylpropanoyl)dihydrolipoyllysine + Thiamin diphosphate (R07600, EC 1.2.4.4). Catalysed by 2-oxoisovalerate dehydrogenase E1 component subunit alpha: bckdha; 2-oxoisovalerate dehydrogenase E1 component subunit beta: bckdhb.
Links Thiamin diphosphate + 4-Methyl-2-oxopentanoate and 3-Methyl-1-hydroxybutyl-ThPP. 4-Methyl-2-oxopentanoate + Thiamin diphosphate <=> 3-Methyl-1-hydroxybutyl-ThPP + CO2 (R07601, EC 1.2.4.4). Catalysed by 2-oxoisovalerate dehydrogenase E1 component subunit alpha: bckdha; 2-oxoisovalerate dehydrogenase E1 component subunit beta: bckdhb.
Links 3-Methyl-1-hydroxybutyl-ThPP + Enzyme N6-(lipoyl)lysine and Thiamin diphosphate + [Dihydrolipoyllysine-residue (2-methylpropanoyl)transferase] S-(3-methylbutanoyl)dihydrolipoyllysine. 3-Methyl-1-hydroxybutyl-ThPP + Enzyme N6-(lipoyl)lysine <=> [Dihydrolipoyllysine-residue (2-methylpropanoyl)transferase] S-(3-methylbutanoyl)dihydrolipoyllysine + Thiamin diphosphate (R07602, EC 1.2.4.4). Catalysed by 2-oxoisovalerate dehydrogenase E1 component subunit alpha: bckdha; 2-oxoisovalerate dehydrogenase E1 component subunit beta: bckdhb.
Links Thiamin diphosphate + (S)-3-Methyl-2-oxopentanoic acid and 2-Methyl-1-hydroxybutyl-ThPP. (S)-3-Methyl-2-oxopentanoic acid + Thiamin diphosphate <=> 2-Methyl-1-hydroxybutyl-ThPP + CO2 (R07603, EC 1.2.4.4). Catalysed by 2-oxoisovalerate dehydrogenase E1 component subunit alpha: bckdha; 2-oxoisovalerate dehydrogenase E1 component subunit beta: bckdhb.
Links 2-Methyl-1-hydroxybutyl-ThPP + Enzyme N6-(lipoyl)lysine and Thiamin diphosphate + [Dihydrolipoyllysine-residue (2-methylpropanoyl)transferase] S-(2-methylbutanoyl)dihydrolipoyllysine. 2-Methyl-1-hydroxybutyl-ThPP + Enzyme N6-(lipoyl)lysine <=> [Dihydrolipoyllysine-residue (2-methylpropanoyl)transferase] S-(2-methylbutanoyl)dihydrolipoyllysine + Thiamin diphosphate (R07604, EC 1.2.4.4). Catalysed by 2-oxoisovalerate dehydrogenase E1 component subunit alpha: bckdha; 2-oxoisovalerate dehydrogenase E1 component subunit beta: bckdhb.
Thiamin diphosphate + 2-Oxoadipate => 4-Carboxy-1-hydroxybutyryl-ThPP. 2-Oxoadipate + Thiamin diphosphate <=> 4-Carboxy-1-hydroxybutyryl-ThPP + CO2 (R13166, EC 1.2.4.-). Catalysed by 2-oxoadipate dehydrogenase E1 component: 132881718.
4-Carboxy-1-hydroxybutyryl-ThPP + Enzyme N6-(lipoyl)lysine <=> [Dihydrolipoyllysine-residue succinyltransferase] S-glutaryldihydrolipoyllysine + Thiamin diphosphate (R13167, EC 1.2.4.-). Catalysed by 2-oxoadipate dehydrogenase E1 component: 132881718.
[Dihydrolipoyllysine-residue succinyltransferase] S-glutaryldihydrolipoyllysine => Enzyme N6-(dihydrolipoyl)lysine + Glutaryl-CoA. Glutaryl-CoA + Enzyme N6-(dihydrolipoyl)lysine <=> CoA + [Dihydrolipoyllysine-residue succinyltransferase] S-glutaryldihydrolipoyllysine (R02571, EC 2.3.1.61). Catalysed by 2-oxoglutarate dehydrogenase E2 component (dihydrolipoamide succinyltransferase): dlst (132894598).
[Dihydrolipoyllysine-residue succinyltransferase] S-succinyldihydrolipoyllysine => Succinyl-CoA + Enzyme N6-(dihydrolipoyl)lysine. Succinyl-CoA + Enzyme N6-(dihydrolipoyl)lysine <=> CoA + [Dihydrolipoyllysine-residue succinyltransferase] S-succinyldihydrolipoyllysine (R02570, EC 2.3.1.61). Catalysed by 2-oxoglutarate dehydrogenase E2 component (dihydrolipoamide succinyltransferase): dlst.
Lipoyl-AMP => Enzyme N6-(lipoyl)lysine. Lipoyl-AMP + Lipoyl-carrier protein E2 <=> Enzyme N6-(lipoyl)lysine + AMP (R12450). Catalysed by lipoyltransferase 1: lipt1.

Modules complete in this genome
Glycine cleavage system (M00621)
Pyruvate oxidation, pyruvate => acetyl-CoA (M00307)
Lipoic acid biosynthesis, eukaryotes, octanoyl-ACP => dihydrolipoyl-H (M00882)
Lipoic acid biosynthesis, animals and bacteria, octanoyl-ACP => dihydrolipoyl-H => dihydrolipoyl-E2 (M00883)
